# Vancomycin resistance - Leuconostoc garlicum
KEGG pathway lgc01502
Organism: Leuconostoc garlicum (Prokaryotes > Bacteria > Bacilli > Leuconostoc)
The steps and any description are KEGG's general ones. This genome's genes are matched to them by orthology.
Class: Human Diseases > Drug resistance: antimicrobial

Vancomycin (VCM) is a glycopeptide antibiotic agent that inhibits the synthesis of peptidolgycan in the production of bacterial cell walls. It is active in most Gram-positive bacteria and acts by binding to the D-Ala-D-Ala C-terminus of pentapeptide, thus blocking the addition of subunits to the peptidoglycan backbone. The resistance to VCM was first described among enterococci in the late 1980s in Europe. Subsequently, vancomycin-resistant enteococci (VRE) have been observed in many countries. The genes encoding resistance are carried on plasmids that can tranfer themselves from cell to cell and on tranponsons that can jump from plamids to the chromosome. Up to now, at least six resistance operon types are characterized, namely VanA, VanB, VanC, VanD, VanE and VanG. The VanA and VanB operons are detected on plasmids or in the chromosome, whereas the rest are found in the chromosome. In addition, Streptomyces, which is non-pathogenic, non-glycopeptide-producing actinomycete, also shows high-level resistance to VCM. In Streptomyces, novel genes (vanK and vanJ) are characterized with no counterparts found in the resistance clusters of pathogenic bacteria. The expression of vancomycin resistance pathway is induced by the VanS-VanR two component system, and D-Ala-D-Lac or D-Ala-D-Ser dipsipeptides are formed in place of D-Ala-D-Ala dipeptide. Thus, VCM cannot bind to pentadepsipeptide[D-Lac] or pentadepsipeptide[D-Ser]. The D-Ala-D-Lac variation shows high levels of resistance to VCM, especially in VanA type, wheras the D-Ala-D-Ser variation shows low levels of resistance. The modified pepidoglycan can interact with cross-linking enzymes (PBPs), thus cell wall is successfully formed.

Genes
* A9176_01605: D-alanine--D-alanine ligase [K01921; EC 6.3.2.4]
* A9176_01490: alanine racemase [K01775; EC 5.1.1.1]
* A9176_01995: alanine racemase [K01775; EC 5.1.1.1]
* A9176_00835: UDP-N-acetylmuramoyl-tripeptide--D-alanyl-D-alanine ligase [K01929; EC 6.3.2.10]
* A9176_05050: phospho-N-acetylmuramoyl-pentapeptide-transferase [K01000; EC 2.7.8.13]
* A9176_05060: undecaprenyldiphospho-muramoylpentapeptide beta-N-acetylglucosaminyltransferase [K02563; EC 2.4.1.227]
* A9176_04860: peptidase M15 [K07260; EC 3.4.17.14]
